One subsystem of EMBL GEMs Ornatilinea apprima P3M 1, a genome-scale metabolic model of Ornatilinea apprima P3M 1: 12 reactions and 7 genes.
The model file names no subsystems; reactions are grouped by the subsystem or pathway that their identifiers have in BiGG, VMH, KEGG or MetaCyc, so a group may be only a fragment of its pathway.

reaction | equation | compartment | EC | gene rule | PMID
Formimidoyltransferase cyclodeaminase reversible | 2 H+ + 5forthf c → 5,10-Methenyltetrahydrofolate + Ammonium | cytosol | 4.3.1.4 | - | -
Methenyltetrahydrofolate cyclohydrolase | H2O + 5,10-Methenyltetrahydrofolate ⇌ 10-Formyltetrahydrofolate + H+ | cytosol | 3.5.4.9 | WP_075061613.1 | -
Methylenetetrahydrofolate dehydrogenase (NADP) | 5,10-Methylenetetrahydrofolate + NADP+ ⇌ 5,10-Methenyltetrahydrofolate + NADPH | cytosol | 1.5.1.5 | WP_075061613.1 | -
Glycolaldehyde dehydrogenase | Glycolaldehyde + H2O + NAD+ → Glycolate + 2 H+ + NADH | cytosol | 1.2.1.21 | - | -
Formimidoyltransferase cyclodeaminase | L-Glutamate + 5forthf c ⇌ H+ + 5,6,7,8-Tetrahydrofolate + N-Formimidoyl-L-glutamate | cytosol | 4.3.1.4 | WP_075064651.1 | -
Formate-tetrahydrofolate ligase | ATP + Formate + 5,6,7,8-Tetrahydrofolate → 10-Formyltetrahydrofolate + ADP + Phosphate | cytosol | 6.3.4.3 | WP_082390442.1 | -
Glycine Cleavage System | Glycine + NAD+ + 5,6,7,8-Tetrahydrofolate → CO2 + 5,10-Methylenetetrahydrofolate + NADH + Ammonium | cytosol | 2.1.2.10 | WP_075064471.1 | -
5,10-methylenetetrahydrofolate reductase (NADH) | 2 H+ + 5,10-Methylenetetrahydrofolate + NADH → 5-Methyltetrahydrofolate + NAD+ | cytosol | 1.5.1.20 | WP_075062957.1 | -
5,10-methylenetetrahydrofolate reductase (NADH) | H+ + 5,10-Methylenetetrahydrofolate + NADH → 5-Methyltetrahydrofolate + NAD+ | cytosol | 1.5.1.20 | WP_075062957.1 | -
5 10 methylenetetrahydrofolatereductase  NADPH | 2 H+ + 5,10-Methylenetetrahydrofolate + NADPH → 5-Methyltetrahydrofolate + NADP+ | cytosol | 1.5.1.20 | WP_075062957.1 | -
2-amino-4-hydroxy-6-hydroxymethyldihydropteridine diphosphokinase | ATP + 2 Amino 4 hydroxy 6 hydroxymethyl 7 8 dihydropteridine → AMP + H+ + 2 Amino 4 hydroxy 6 hydroxymethyl 7 8 dihydropteridine diphosphate | cytosol | - | WP_075061644.1 | -
Dihydropteroate synthase | 4-Aminobenzoate + 2 Amino 4 hydroxy 6 hydroxymethyl 7 8 dihydropteridine diphosphate → Dihydropteroate + Diphosphate | cytosol | 2.5.1.15 | WP_075063760.1 | -

Subsystem: Folate Metabolism